MapMan bin: Protein homeostasis > ubiquitin-proteasome system > ubiquitin-fold protein conjugation > ubiquitin conjugation (ubiquitylation) > ubiquitin-ligase E3 activities > RING-domain E3 ligase activities > RING-H2-class ligase activities > ubiquitin protein ligase (BRH)
Species: Trifolium pratense
Database: MapMan bin assignment (PLAZA 5.0)
Identifier: 19.2.2.1.4.3.3.8
Parent bin: Protein homeostasis > ubiquitin-proteasome system > ubiquitin-fold protein conjugation > ubiquitin conjugation (ubiquitylation) > ubiquitin-ligase E3 activities > RING-domain E3 ligase activities > RING-H2-class ligase activities

Genes assigned to this bin (5):
TPR.G12766 TPR.G18326 TPR.G37749 TPR.G37842 TPR.G6666
